Homologous recombination - Actinobacteria bacterium
KEGG pathway abai03440
Organism: Actinobacteria bacterium (Prokaryotes > Bacteria > Actinomycetota > unclassified Actinomycetes)
Derived from the reference map by orthology, which does not show that the pathway is active here.
Only part of this genome's gene assignments is listed here.
Class: Genetic Information Processing > Replication and repair

Homologous recombination (HR) is essential for the accurate repair of DNA double-strand breaks (DSBs), potentially lethal lesions. HR takes place in the late S-G2 phase of the cell cycle and involves the generation of a single-stranded region of DNA, followed by strand invasion, formation of a Holliday junction, DNA synthesis using the intact strand as a template, branch migration and resolution. It is investigated that RecA/Rad51 family proteins play a central role. The breast cancer susceptibility protein Brca2 and the RecQ helicase BLM (Bloom syndrome mutated) are tumor suppressors that maintain genome integrity, at least in part, through HR.

## Genes
* IMCC26256_11817: polyribonucleotide nucleotidyltransferase [K00962; EC 2.7.7.8]
* IMCC26256_11988: Holliday junction endonuclease RuvC [K01159; EC 3.1.21.10]
* IMCC26256_111283: AAA domain [K02314; EC 5.6.2.3]
* IMCC26256_112324: replicative DNA helicase [K02314; EC 5.6.2.3]
* IMCC26256_111460: DNA primase, catalytic core [K02316; EC 2.7.7.101]
* IMCC26256_111232: DNA polymerase I [K02335; EC 2.7.7.7]
* IMCC26256_11972: DNA polymerase III, alpha subunit [K02337; EC 2.7.7.7]
* IMCC26256_112: DNA polymerase III, beta subunit [K02338; EC 2.7.7.7]
* IMCC26256_111486: DNA polymerase III, delta subunit [K02340; EC 2.7.7.7]
* IMCC26256_11236: DNA polymerase III, delta subunit [K02341; EC 2.7.7.7]
* IMCC26256_111407: exonuclease, DNA polymerase III, epsilon subunit family [K02342; EC 2.7.7.7]
* IMCC26256_111927: exonuclease, DNA polymerase III, epsilon subunit family [K02342; EC 2.7.7.7]
* IMCC26256_11161: DNA polymerase III, subunit gamma\/tau [K02343; EC 2.7.7.7]
* IMCC26256_111086: single-strand binding protein [K03111]
* IMCC26256_112327: single stranded DNA-binding protein [K03111]
* IMCC26256_11468: ATPase involved in DNA repair [K03546]
* IMCC26256_11469: Exodeoxyribonuclease I subunit D [K03547]
* IMCC26256_11989: Holliday junction DNA helicase subunit RuvA [K03550]
* IMCC26256_11990: Holliday junction DNA helicase subunit RuvB [K03551; EC 5.6.2.4]
* IMCC26256_11831: protein RecA [K03553]
* IMCC26256_111798: DNA helicase\/exodeoxyribonuclease V, alpha subunit [K03581; EC 3.1.11.5]
* IMCC26256_111797: ATP-dependent exonuclase V beta subunit, helicase and exonuclease domain-containing [K03582; EC 3.1.11.5]
* IMCC26256_111796: DNA helicase\/exodeoxyribonuclease V, gamma subunit [K03583; EC 3.1.11.5]
* IMCC26256_111465: DNA replication and repair protein RecO [K03584]
* IMCC26256_113: DNA replication and repair protein RecF [K03629]
* IMCC26256_111095: DNA repair protein RecN [K03631]
* IMCC26256_111724: ATP-dependent DNA helicase, RecQ-like [K03654; EC 5.6.2.4]
* IMCC26256_111730: ATP-dependent DNA helicase, RecQ family [K03654; EC 5.6.2.4]
* IMCC26256_11762: ATP-dependent DNA helicase RecG [K03655; EC 5.6.2.4]
* IMCC26256_112048: DNA\/RNA helicase, superfamily I [K03657; EC 5.6.2.4]
* IMCC26256_11746: HRDC domain-containing protein [K03657; EC 5.6.2.4]
* IMCC26256_111037: replication restart DNA helicase PriA [K04066; EC 5.6.2.4]
* IMCC26256_11163: DNA replication and repair protein RecR [K06187]
